EMBL GEMs Actinotignum schaalii CCUG 27420: Amino acids and related molecules
Organism: Actinotignum schaalii CCUG 27420
3 reactions and 1 gene.
The model file names no subsystems; reactions are grouped by the subsystem or pathway that their identifiers have in BiGG, VMH, KEGG or MetaCyc, so a group may be only a fragment of its pathway.

1. Tetrahydrodipicolinate acetyltransferase (APATi), EC 2.3.1.-, 2.3.1.89
   Acetyl-CoA + H2O + 2,3,4,5-Tetrahydrodipicolinate → CoA + N Acetyl L 2 amino 6 oxopimelate  (cytosol)

2. Acetyl L L diaminopimelate aminotransferase (APTA1i)
   L-Glutamate + N Acetyl L 2 amino 6 oxopimelate → 2-Oxoglutarate + N6 Acetyl LL 2 6 diaminopimelate  (cytosol)
   Genes: FB03_RS06420 [WP_026428907_1]

3. N6 acetyl LL 2 6 diaminoheptanedioate amidohydrolase (ADPDA)
   H2O + N6 Acetyl LL 2 6 diaminopimelate ⇌ LL-2,6-Diaminoheptanedioate + Acetate  (cytosol)